A KEGG organism pathway
Organism: Subtercola sp. PAMC28395 (Prokaryotes > Bacteria > Actinomycetota > Subtercola)
Genes are placed on KEGG's reference pathway by orthology. The organism may not use every step.

## Reactions
* Phosphatidate => CDP-diacylglycerol. CTP + Phosphatidate <=> Diphosphate + CDP-diacylglycerol (R01799, EC 2.7.7.41). Catalysed by phosphatidate cytidylyltransferase: KPL76_08605.
* 1,2-Diacyl-sn-glycerol => Phosphatidate. ATP + 1,2-Diacyl-sn-glycerol <=> ADP + Phosphatidate (R02240, EC 2.7.1.107). Catalysed by diacylglycerol kinase (ATP): KPL76_07210, KPL76_07780.
* sn-Glycero-3-phosphocholine => sn-Glycerol 3-phosphate + Choline. sn-Glycero-3-phosphocholine + H2O <=> Choline + sn-Glycerol 3-phosphate (R01030, EC 3.1.4.46). Catalysed by glycerophosphoryl diester phosphodiesterase: KPL76_00620, KPL76_10870.
* sn-Glycerol 3-phosphate <=> Glycerone phosphate. sn-Glycerol 3-phosphate + NAD+ <=> Glycerone phosphate + NADH + H+ (R00842, EC 1.1.1.94). Catalysed by glycerol-3-phosphate dehydrogenase (NAD(P)+): KPL76_07975.
* 1-Acyl-sn-glycerol 3-phosphate => Phosphatidate. Phosphatidate + CoA <=> 1-Acyl-sn-glycerol 3-phosphate + Acyl-CoA (R02241, EC 2.3.1.51). Catalysed by 1-acyl-sn-glycerol-3-phosphate acyltransferase: KPL76_02840, KPL76_02865, KPL76_10450.
* sn-Glycerol 3-phosphate <=> Glycerone phosphate. sn-Glycerol 3-phosphate + NADP+ <=> Glycerone phosphate + NADPH + H+ (R00844, EC 1.1.1.94). Catalysed by glycerol-3-phosphate dehydrogenase (NAD(P)+): KPL76_07975.
* sn-Glycerol 3-phosphate <=> Glycerone phosphate. sn-Glycerol 3-phosphate + FAD <=> Glycerone phosphate + FADH2 (R00848, EC 1.1.5.3). Catalysed by glycerol-3-phosphate dehydrogenase: KPL76_05440.
* sn-Glycero-3-phosphoethanolamine => Ethanolamine + sn-Glycerol 3-phosphate. sn-Glycero-3-phosphoethanolamine + H2O <=> Ethanolamine + sn-Glycerol 3-phosphate (R01470, EC 3.1.4.46). Catalysed by glycerophosphoryl diester phosphodiesterase: KPL76_00620, KPL76_10870.
* CDP-diacylglycerol => Phosphatidylglycerophosphate. CDP-diacylglycerol + sn-Glycerol 3-phosphate <=> CMP + Phosphatidylglycerophosphate (R01801, EC 2.7.8.5). Catalysed by CDP-diacylglycerol---glycerol-3-phosphate 3-phosphatidyltransferase: pgsA (KPL76_09745).
* Phosphatidylglycerol => Cardiolipin. 2 Phosphatidylglycerol <=> Cardiolipin + Glycerol (R07390, EC 2.7.8.-). Catalysed by cardiolipin synthase A/B: cls (KPL76_00480), cls (KPL76_01445), cls (KPL76_07795), cls (KPL76_10705).

This pathway is Glycerophospholipid metabolism - Subtercola sp. PAMC28395.
KEGG pathway subt00564
Class: Metabolism > Lipid metabolism
